MapMan bin: Chromatin organisation > nucleosome remodeling > SWI/SNF chromatin remodeling complexes > BAF-type modules > component AN3/GIF
Species: Digitaria exilis
Database: MapMan bin assignment (PLAZA 5.0)
Identifier: 12.4.1.2.1
Parent bin: Chromatin organisation > nucleosome remodeling > SWI/SNF chromatin remodeling complexes > BAF-type modules

Genes assigned to this bin (2):
- Dexi9A01G0009970
- Dexi9B01G0009530
